A KEGG organism pathway
Organism: Arachidicoccus soli (Prokaryotes > Bacteria > Bacteroidota > Arachidicoccus)
The steps and any description are KEGG's general ones. This genome's genes are matched to them by orthology.

[Reactions]
Phenylpyruvate <=> L-Phenylalanine. L-Phenylalanine + 2-Oxoglutarate <=> Phenylpyruvate + L-Glutamate (R00694, EC 2.6.1.1, 2.6.1.9). Catalysed by aspartate aminotransferase: D6B99_14095, D6B99_00205; histidinol-phosphate aminotransferase: hisC (D6B99_05550).
D-Phenylalanine => Phenylpyruvate. D-Phenylalanine + H2O + Quinone <=> Phenylpyruvate + Ammonia + Hydroquinone (R01374, EC 1.4.5.1). Catalysed by D-amino-acid dehydrogenase: D6B99_09125.
Phenylpyruvate => 2-Hydroxyphenylacetate. Phenylpyruvate + Oxygen <=> 2-Hydroxyphenylacetate + CO2 (R01372, EC 1.13.11.27). Catalysed by 4-hydroxyphenylpyruvate dioxygenase: hppD (D6B99_03320).
L-Phenylalanine => 2-Phenylacetamide. L-Phenylalanine + Oxygen <=> 2-Phenylacetamide + CO2 (R00698, EC 1.11.1.21). Catalysed by catalase-peroxidase: katG (D6B99_02120).
L-Phenylalanine => L-Tyrosine. Tetrahydrobiopterin + L-Phenylalanine + Oxygen <=> Dihydrobiopterin + L-Tyrosine + H2O (R01795, EC 1.14.16.1). Catalysed by phenylalanine-4-hydroxylase: D6B99_00850.

The pathway described above: Phenylalanine metabolism - Arachidicoccus soli
KEGG pathway ark00360
Class: Metabolism > Amino acid metabolism
